UMP biosynthesis via de novo pathway in Chanos chanos

Class: Pyrimidine metabolism. Proteins placed by automatic annotation (unreviewed entries).

Sub-pathway: (S)-dihydroorotate from bicarbonate
Step 2 of 3: aspartate carbamoyltransferase (EC 2.1.3.2); carbamoyl-phosphate synthase (glutamine-hydrolyzing) (EC 6.3.5.5); dihydroorotase (EC 3.5.2.3); carbamoyl-phosphate synthase (ammonia) (EC 6.3.4.16); glutaminase (EC 3.5.1.2). Genes: cad (A0A6J2V0J9)
  carbamoyl phosphate + L-aspartate = N-carbamoyl-L-aspartate + phosphate + H(+) [RHEA:20013]
  hydrogencarbonate + L-glutamine + 2 ATP + H2O = carbamoyl phosphate + L-glutamate + 2 ADP + phosphate + 2 H(+) [RHEA:18633]
  (S)-dihydroorotate + H2O = N-carbamoyl-L-aspartate + H(+) [RHEA:24296]
  hydrogencarbonate + NH4(+) + 2 ATP = carbamoyl phosphate + 2 ADP + phosphate + 2 H(+) [RHEA:18029]
  L-glutamine + H2O = L-glutamate + NH4(+) [RHEA:15889]

Sub-pathway: orotate from (S)-dihydroorotate (quinone route)
Step 1 of 1: dihydroorotate dehydrogenase (quinone) (EC 1.3.5.2). Genes: dhodh (A0A6J2UR59)
  (S)-dihydroorotate + a quinone = orotate + a quinol [RHEA:30187]

Sub-pathway: UMP from orotate
Step 2 of 2: orotidine-5'-phosphate decarboxylase (EC 4.1.1.23); orotate phosphoribosyltransferase (EC 2.4.2.10). Genes: umps (A0A6J2WB15)
  orotidine 5'-phosphate + H(+) = UMP + CO2 [RHEA:11596]
  orotidine 5'-phosphate + diphosphate = orotate + 5-phospho-alpha-D-ribose 1-diphosphate [RHEA:10380]
